Organism: Cyanidiococcus yangmingshanensis. Proteins placed by automatic annotation (unreviewed entries).

Sub-pathway: pyridoxal 5'-phosphate from pyridoxine 5'-phosphate
Step 1 of 1: pyridoxal 5'-phosphate synthase (EC 1.4.3.5). Genes: F1559_002424 (A0A7J7IIU4)
  pyridoxine 5'-phosphate + O2 = pyridoxal 5'-phosphate + H2O2 [RHEA:15149]
  pyridoxamine 5'-phosphate + O2 + H2O = pyridoxal 5'-phosphate + H2O2 + NH4(+) [RHEA:15817]

Not placed at a step:
Other members. Genes: F1559_004793 (A0A7J7ILM6)

Pathway: pyridoxal 5'-phosphate salvage (cofactor metabolism) in Cyanidiococcus yangmingshanensis.
